Sulfur metabolism - Dictyostelium discoideum (cellular slime mold)
KEGG pathway ddi00920
Organism: Dictyostelium discoideum (cellular slime mold) (Eukaryotes > Protists > Amoebozoa > Dictyostelia)
Derived from the reference map by orthology, which does not show that the pathway is active here.
Class: Metabolism > Energy metabolism

Sulfur is an essential element for life and the metabolism of organic sulfur compounds plays an important role in the global sulfur cycle. Sulfur occurs in various oxidation states ranging from +6 in sulfate to -2 in sulfide (H2S). Sulfate reduction can occur in both an energy consuming assimilatory pathway and an energy producing dissimilatory pathway. The assimilatory pathway, which is found in a wide range of organisms, produces reduced sulfur compounds for the biosynthesis of S-containing amino acids and does not lead to direct excretion of sulfide. In the dissimilatory pathway, which is restricted to obligatory anaerobic bacterial and archaeal lineages, sulfate (or sulfur) is the terminal electron acceptor of the respiratory chain producing large quantities of inorganic sulfide. Both pathways start from the activation of sulfate by reaction with ATP to form adenylyl sulfate (APS). In the assimilatory pathway APS is converted to 3'-phosphoadenylyl sulfate (PAPS) and then reduced to sulfite, and sulfite is further reduced to sulfide by the assimilatory sulfite reductase. In the dissimilatory pathway APS is directly reduced to sulfite, and sulfite is further reduced to sulfide by the dissimilatory sulfite reductase. The capacity for oxidation of sulfur is quite widespread among bacteria and archaea, comprising phototrophs and chemolithoautotrophs. The SOX (sulfur-oxidation) system is a well-known sulfur oxidation pathway and is found in both photosynthetic and non-photosynthetic sulfur-oxidizing bacteria. Green sulfur bacteria and purple sulfur bacteria carry out anoxygenic photosynthesis with reduced sulfur compounds such as sulfide and elemental sulfur, as well as thiosulfate (in some species with the SOX system), as the electron donor for photoautotrophic growth. In some chemolithoautotrophic sulfur oxidizers (such as Thiobacillus denitrificans), it has been suggested that dissimilatory sulfur reduction enzymes operate in the reverse direction, forming a sulfur oxidation pathway from sulfite to APS and then to sulfate.

Reactions:
Sulfate <=> Adenylyl sulfate. ATP + Sulfate <=> Diphosphate + Adenylyl sulfate (R00529, EC 2.7.7.4). Catalysed by sulfate adenylyltransferase: DDB_G0291029.
Sulfite <=> Hydrogen sulfide. Hydrogen sulfide + 3 NADP+ + 3 H2O <=> Sulfite + 3 NADPH + 3 H+ (R00858, EC 1.8.1.2). Catalysed by sulfite reductase (NADPH) flavoprotein alpha-component: redA (DDB_G0293904).
O-Acetyl-L-serine + Hydrogen sulfide => L-Cysteine. O-Acetyl-L-serine + Hydrogen sulfide <=> L-Cysteine + Acetate (R00897, EC 2.5.1.47). Catalysed by cysteine synthase: cysK (DDB_G0292840).
Sulfate <=> Adenylyl sulfate. ADP + Sulfate <=> Orthophosphate + Adenylyl sulfate (R00530, EC 2.7.7.5). Catalysed by sulfate adenylyltransferase (ADP) / ATP adenylyltransferase: DDB_G0286085.
3'-Phosphoadenylyl sulfate => Adenylyl sulfate. 3'-Phosphoadenylyl sulfate + H2O <=> Adenylyl sulfate + Orthophosphate (R00508, EC 3.1.3.7). Catalysed by 3'(2'), 5'-bisphosphate nucleotidase: bpnt1 (DDB_G0275663); 3'(2'), 5'-bisphosphate nucleotidase / inositol polyphosphate 1-phosphatase: DDB_G0268652.
Sulfite => Sulfate. Sulfite + Oxygen + H2O <=> Sulfate + Hydrogen peroxide (R00533, EC 1.8.3.1). Catalysed by sulfite oxidase: DDB_G0278893.
Hydrogen sulfide => S-Sulfanylglutathione. Hydrogen sulfide + Glutathione + Quinone <=> S-Sulfanylglutathione + Hydroquinone (R11929, EC 1.8.5.8). Catalysed by eukaryotic sulfide quinone oxidoreductase: sqrdl (DDB_G0292250).
Thiosulfate => Sulfite. Thiosulfate + Cyanide ion <=> Sulfite + Thiocyanate (R01931, EC 2.8.1.1). Catalysed by thiosulfate/3-mercaptopyruvate sulfurtransferase: DDB_G0291816.
